Organism: Anaerotruncus massiliensis (ex Liu et al. 2021). Proteins placed by automatic annotation (unreviewed entries).

Sub-pathway: XMP from IMP
Step 1 of 1: IMP dehydrogenase (EC 1.1.1.205). Genes: guaB (D4A47_01895, A0A498CQS6)
  IMP + NAD(+) + H2O = XMP + NADH + H(+) [RHEA:11708]

Pathway: XMP biosynthesis via de novo pathway (purine metabolism) in Anaerotruncus massiliensis (ex Liu et al. 2021).
